Organism: Oryza sativa Japonica Group
Source: MapMan bin assignment (MapMan store resource 541)

Genes assigned to this bin (1):
- LOC4326391 (transcription factor PCL1-like)

MapMan bin: Multi-process regulation > circadian clock system > evening element regulation > Evening Complex (EC) > component LUX
Identifier: 27.1.6.3.1
Parent bin: Multi-process regulation > circadian clock system > evening element regulation > Evening Complex (EC)
